# Amino acid metabolism > biosynthesis > glutamate family > glutamate-derived amino acids > ornithine > N-acetylglutamate-5-phosphate reductase

Organism: Hordeum vulgare
Source: MapMan bin assignment (PLAZA 5.0)

Genes assigned to this bin (1):
- Horvu_MOREX_4H01G089000

Identifier: 4.1.1.1.1.3
Parent bin: Amino acid metabolism > biosynthesis > glutamate family > glutamate-derived amino acids > ornithine
